MapMan bin: RNA biosynthesis > RNA polymerase II-dependent transcription > transcription co-activation > MEDIATOR complex > regulatory kinase module > component MED12
Species: Triticum aestivum
Database: MapMan bin assignment (PLAZA 5.0)
Identifier: 15.3.4.4.4.1
Parent bin: RNA biosynthesis > RNA polymerase II-dependent transcription > transcription co-activation > MEDIATOR complex > regulatory kinase module

Genes assigned to this bin (2):
- LOC123093877 (mediator of RNA polymerase II transcription subunit 12)
- LOC123106058 (mediator of RNA polymerase II transcription subunit 12)
